Organism: Jatropha curcas

Inferred computationally, by protein orthology, from the curated rice pathway; names of forms and residue numbers follow that pathway's proteins.

Steps (the source gives no order):

Reaction 1: TDR1-TIP2 complex formation
JcCB0294151.10 + JcCA0121401.10 → TDR-TIP2 complex
Takes place in: nucleoplasm
Inhibitors (-): JcCA0121401.10
Where:
  TDR-TIP2 complex = complex of JcCB0294151.10, JcCA0121401.10

Reaction 2: Localization of CP1
Outputs: Homologues of CP1
Takes place in: extracellular region
Where:
  Homologues of CP1 = any of JcCB0134051.10, JcCA0258981.10

Reaction 3: Localization of DEX1
Outputs: JcCA0207121.10
Takes place in: endoplasmic reticulum membrane

Reaction 4: Localization of DPW
Outputs: Homologues of DPW
Takes place in: plastid
Where:
  Homologues of DPW = any of JcCB0460891.10, JcCB0309871.10, JcCB0333691.10, JcCB0223221.10, JcCB0046961.10, JcCB0523501.10, JcCB0136271.10

Participating genes (12): JcCA0121401.10, JcCA0207121.10, JcCA0258981.10, JcCB0046961.10, JcCB0134051.10, JcCB0136271.10, JcCB0223221.10, JcCB0294151.10, JcCB0309871.10, JcCB0333691.10, JcCB0460891.10, JcCB0523501.10

Name of the pathway: Anther and pollen development
Plant Reactome R-JCU-8986768; GO: anther development (GO:0048653)

Part of: Reproductive structure development